Organism: Marinicella litoralis. Proteins placed by automatic annotation (unreviewed entries).

Sub-pathway: CoA from (R)-pantothenate
Step 1 of 5: pantothenate kinase (EC 2.7.1.33). Genes: coaX (C8D91_1837, A0A4R6XR15)
  (R)-pantothenate + ATP = (R)-4'-phosphopantothenate + ADP + H(+) [RHEA:16373]
Step 4 of 5: pantetheine-phosphate adenylyltransferase (EC 2.7.7.3). Genes: coaD (C8D91_0011, A0A4R6XZF5)
  (R)-4'-phosphopantetheine + ATP + H(+) = 3'-dephospho-CoA + diphosphate [RHEA:19801]
Step 5 of 5: dephospho-CoA kinase (EC 2.7.1.24). Genes: coaE (C8D91_0936, A0A4R6XRS8)
  3'-dephospho-CoA + ATP = ADP + CoA + H(+) [RHEA:18245]

Pathway: coenzyme A biosynthesis (cofactor biosynthesis) in Marinicella litoralis.
